Pathway: AMPK signaling pathway - Trichechus manatus latirostris (Florida manatee)
KEGG pathway tmu04152
Organism: Trichechus manatus latirostris (Florida manatee) (Eukaryotes > Animals > Mammals > other Eutheria)
Derived from the reference map by orthology, which does not show that the pathway is active here.
Class: Environmental Information Processing > Signal transduction

AMP-activated protein kinase (AMPK) is a serine threonine kinase that is highly conserved through evolution. AMPK system acts as a sensor of cellular energy status. It is activated by increases in the cellular AMP:ATP ratio caused by metabolic stresses that either interfere with ATP production (eg, deprivation for glucose or oxygen) or that accelerate ATP consumption (eg, muscle contraction). Several upstream kinases, including liver kinase B1 (LKB1), calcium/calmodulin kinase kinase-beta (CaMKK beta), and TGF-beta-activated kinase-1 (TAK-1), can activate AMPK by phosphorylating a threonine residue on its catalytic alpha-subunit. Once activated, AMPK leads to a concomitant inhibition of energy-consuming biosynthetic pathways, such as protein, fatty acid and glycogen synthesis, and activation of ATP-producing catabolic pathways, such as fatty acid oxidation and glycolysis.

[Interactions and regulation (reference wiring, genes placed by orthology)]
- beta-D-Fructose 2,6-bisphosphate activates PFKL/PFKP/PFKM.
- beta-D-Fructose 2,6-bisphosphate inhibits FBP2/FBP1.
- HNF4A induces expression of G6PC1/G6PC3/G6PC2 and PCK1/PCK2.
- LEP activates LEPR.
- MAP3K7 activates PRKAA1 group (PRKAA1, PRKAA2, PRKAB2, PRKAB1, PRKAG3, PRKAG1, PRKAG2) by phosphorylation.
- PRKAA1 group inhibits ELAVL1.
- PRKAA1 group activates PFKFB1 group (PFKFB1, PFKFB2, PFKFB3, PFKFB4), EEF2K, PPARGC1A, MLYCD and the complex of TSC1 + TSC2 by phosphorylation.
- PRKAA1 group inhibits CRTC2, GYS2/GYS1, LIPE, HMGCR, ACACB, ACACA, MTOR/RPTOR/AKT1S1, TBC1D1 and CFTR by phosphorylation.
- PRKAA1 group indirectly activates CD36.
- PRKAA1 group indirectly inhibits SREBF1.
- CRTC2 induces expression of PCK1/PCK2 and PPARGC1A.
- EEF2K inhibits EEF2.
- ELAVL1 activates CCND1 and CCNA2/CCNA1.
- PPARGC1A changes state to PPARGC1A.
- PPARGC1A induces expression of SLC2A4.
- TBC1D1 inhibits RAB2A group (RAB2A, RAB8A, RAB10, RAB11B, RAB14).
- RAB2A group activates SLC2A4.
- SREBF1 induces expression of FASN, ACACA and SCD/SCD5.
- The complex of TSC1 + TSC2 inhibits RHEB.
- RHEB activates MTOR/RPTOR/AKT1S1.
- MTOR/RPTOR/AKT1S1 activates RPS6KB2/RPS6KB1 and PPARG.
- MTOR/RPTOR/AKT1S1 inhibits EIF4EBP1 and ULK1.
- CREB1 group (CREB1, CREB3L3, CREB3L2, CREB3L4, CREB3L1, CREB3, CREB5) binds CRTC2.
- ADIPOQ activates ADIPOR2/ADIPOR1.
- ADIPOR2/ADIPOR1 indirectly activates Calcium cation.
- Calcium cation activates CAMKK2.
- CAMKK2 activates PRKAA1 group by phosphorylation.
- ADRA1A indirectly activates PRKAA1 group.
- The complex of STRADA/STRADB + CAB39L/CAB39 + STK11 activates PRKAA1 group by phosphorylation.
- NAD+ activates SIRT1.
- FOXO1/FOXO3 changes state to FOXO1/FOXO3.
- CIDEA inhibits PRKAA1 group.
- Malonyl-CoA inhibits CPT1A/CPT1B/CPT1C.
- IGF1 activates 101355333 [IGF1R].
- 101355333 [IGF1R] activates IRS1 group (IRS1, IRS2, IRS4, 101362072 [IRS3]).
- IRS1 group activates PIK3CB group (PIK3CB, PIK3CA, PIK3CD, PIK3R3, PIK3R2, PIK3R1).
- PIK3CB group activates Phosphatidylinositol-3,4,5-trisphosphate.
- Phosphatidylinositol-3,4,5-trisphosphate activates PDPK1.
- PDPK1 activates AKT1/AKT2/AKT3 by phosphorylation.
- AKT1/AKT2/AKT3 inhibits the complex of TSC1 + TSC2.
- INS activates INSR.
- INSR activates IRS1 group.

[Genes]
- MAP3K7 (101346094): mitogen-activated protein kinase kinase kinase 7 [K04427; EC 2.7.11.25]
- STK11 (101354514): serine/threonine-protein kinase STK11 [K07298; EC 2.7.11.1]
- CAB39L (101354586): calcium-binding protein 39-like [K08272]
- CAB39 (101356692): calcium-binding protein 39 isoform X1 [K08272]
- STRADA (101354748): STE20-related kinase adapter protein alpha isoform X4 [K08271]
- STRADB (101344961): STE20-related kinase adapter protein beta isoform X1 [K17532]
- LEP (101357146): leptin [K05424]
- LEPR (101347718): leptin receptor isoform X1 [K05062]
- CAMKK2 (101347848): LOW QUALITY PROTEIN: calcium/calmodulin-dependent protein kinase kinase 2 [K07359; EC 2.7.11.17]
- ADRA1A (101353836): alpha-1A adrenergic receptor isoform X1 [K04135]
- ADIPOQ (101352214): adiponectin [K07296]
- ADIPOR2 (101360161): adiponectin receptor protein 2 isoform X1 [K07297]
- ADIPOR1 (101360663): adiponectin receptor protein 1 [K07297]
- PRKAA1 (101346784): 5'-AMP-activated protein kinase catalytic subunit alpha-1 [K07198; EC 2.7.11.31]
- PRKAA2 (101360368): 5'-AMP-activated protein kinase catalytic subunit alpha-2 isoform X1 [K07198; EC 2.7.11.31]
- PRKAB2 (101356476): 5'-AMP-activated protein kinase subunit beta-2 isoform X2 [K07199]
- PRKAB1 (101361359): 5'-AMP-activated protein kinase subunit beta-1 isoform X2 [K07199]
- PRKAG3 (101341480): 5'-AMP-activated protein kinase subunit gamma-3 [K07200]
- PRKAG1 (101352672): 5'-AMP-activated protein kinase subunit gamma-1 isoform X1 [K07200]
- PRKAG2 (101349182): 5'-AMP-activated protein kinase subunit gamma-2 isoform X2 [K07200]
- PFKFB1 (101341535): LOW QUALITY PROTEIN: 6-phosphofructo-2-kinase/fructose-2,6-bisphosphatase 1 [K19028; EC 2.7.1.105, 3.1.3.46]
- PFKFB2 (101341321): 6-phosphofructo-2-kinase/fructose-2, 6-bisphosphatase 2 isoform X1 [K19029; EC 2.7.1.105, 3.1.3.46]
- PFKFB3 (101356475): 6-phosphofructo-2-kinase/fructose-2, 6-bisphosphatase 3 isoform X2 [K01103; EC 2.7.1.105, 3.1.3.46]
- PFKFB4 (101349584): 6-phosphofructo-2-kinase/fructose-2, 6-bisphosphatase 4 isoform X3 [K19030; EC 2.7.1.105, 3.1.3.46]
- FBP2 (101345556): fructose-1,6-bisphosphatase isozyme 2 [K03841; EC 3.1.3.11]
- FBP1 (101345811): fructose-1,6-bisphosphatase 1 isoform X1 [K03841; EC 3.1.3.11]
- PFKL (101345312): ATP-dependent 6-phosphofructokinase, liver type [K00850; EC 2.7.1.11]
- PFKP (101352081): ATP-dependent 6-phosphofructokinase, platelet type [K00850; EC 2.7.1.11]
- PFKM (101342778): ATP-dependent 6-phosphofructokinase, muscle type [K00850; EC 2.7.1.11]
- HNF4A (101354483): hepatocyte nuclear factor 4-alpha isoform X1 [K07292]
- G6PC1 (101358292): glucose-6-phosphatase isoform X1 [K01084; EC 3.1.3.9]
- G6PC3 (101352258): glucose-6-phosphatase 3 isoform X2 [K01084; EC 3.1.3.9]
- G6PC2 (101352450): glucose-6-phosphatase 2 isoform X1 [K01084; EC 3.1.3.9]
- PCK1 (101350173): phosphoenolpyruvate carboxykinase, cytosolic [GTP] [K01596; EC 4.1.1.32]
- PCK2 (101343675): phosphoenolpyruvate carboxykinase [GTP], mitochondrial [K01596; EC 4.1.1.32]
- CRTC2 (101344998): CREB-regulated transcription coactivator 2 [K16333]
- CREB1 (101356881): cyclic AMP-responsive element-binding protein 1 isoform X1 [K05870]
- CREB3L3 (101355964): cyclic AMP-responsive element-binding protein 3-like protein 3 [K09048]
- CREB3L2 (101349137): cyclic AMP-responsive element-binding protein 3-like protein 2 [K09048]
- CREB3L4 (101344337): cyclic AMP-responsive element-binding protein 3-like protein 4 [K09048]
- CREB3L1 (101344076): cyclic AMP-responsive element-binding protein 3-like protein 1 [K09048]
- CREB3 (101352607): cyclic AMP-responsive element-binding protein 3 [K09048]
- CREB5 (101345798): cyclic AMP-responsive element-binding protein 5 isoform X1 [K09047]
- PPARGC1A (101340445): peroxisome proliferator-activated receptor gamma coactivator 1-alpha isoform X1 [K07202]
- ELAVL1 (101347922): ELAV-like protein 1 [K13088]
- CCND1 (101359745): G1/S-specific cyclin-D1 [K04503]
- CCNA2 (101341432): cyclin-A2 [K06627]
- CCNA1 (101347141): cyclin-A1 [K06627]
- EEF2K (101351746): eukaryotic elongation factor 2 kinase [K08292; EC 2.7.11.20]
- EEF2 (101341582): elongation factor 2 [K03234]
- FOXO1 (101340503): LOW QUALITY PROTEIN: forkhead box protein O1 [K07201]
- FOXO3 (101354741): forkhead box protein O3 [K09408]
- SIRT1 (101342951): NAD-dependent protein deacetylase sirtuin-1 isoform X1 [K11411; EC 2.3.1.286]
- SLC2A4 (101358486): solute carrier family 2, facilitated glucose transporter member 4 isoform X1 [K07191]
- GYS2 (101357774): glycogen [starch] synthase, liver [K00693; EC 2.4.1.11]
- GYS1 (101355539): glycogen [starch] synthase, muscle isoform X1 [K00693; EC 2.4.1.11]
- LIPE (101361564): hormone-sensitive lipase [K07188; EC 3.1.1.79]
- HMGCR (101360660): 3-hydroxy-3-methylglutaryl-Coenzyme A reductase isoform X1 [K00021; EC 1.1.1.34]
- SREBF1 (101352805): sterol regulatory element-binding protein 1 [K07197]
- FASN (101361851): fatty acid synthase [K00665; EC 2.3.1.85]
- ACACA (101350305): acetyl-CoA carboxylase 1 isoform X3 [K11262; EC 6.4.1.2, 6.3.4.14, 2.1.3.15]
- SCD (101342048): acyl-CoA desaturase [K00507; EC 1.14.19.1]
- SCD5 (101356568): stearoyl-CoA desaturase 5 [K00507; EC 1.14.19.1]
- ACACB (101351597): acetyl-CoA carboxylase 2 [K01946; EC 6.4.1.2, 6.3.4.14, 2.1.3.15]
- MLYCD (101348009): malonyl-CoA decarboxylase, mitochondrial [K01578; EC 4.1.1.9]
- CPT1A (101360516): carnitine O-palmitoyltransferase 1, liver isoform [K08765; EC 2.3.1.21]
- CPT1B (101354017): carnitine O-palmitoyltransferase 1, muscle isoform isoform X1 [K19523; EC 2.3.1.21]
- CPT1C (101347610): carnitine O-palmitoyltransferase 1, brain isoform isoform X1 [K19524; EC 2.3.1.21]
- CIDEA (101350415): cell death activator CIDE-A [K25893]
- PPP2CB (101358337): serine/threonine-protein phosphatase 2A catalytic subunit beta isoform [K04382; EC 3.1.3.16]
- PPP2CA (101350333): serine/threonine-protein phosphatase 2A catalytic subunit alpha isoform isoform X1 [K04382; EC 3.1.3.16]
- PPP2R1B (101344236): serine/threonine-protein phosphatase 2A 65 kDa regulatory subunit A beta isoform isoform X3 [K03456]
- PPP2R1A (101347357): serine/threonine-protein phosphatase 2A 65 kDa regulatory subunit A alpha isoform [K03456]
- PPP2R2B (101347198): serine/threonine-protein phosphatase 2A 55 kDa regulatory subunit B beta isoform isoform X1 [K04354]
- PPP2R2C (101343363): protein phosphatase 2, regulatory subunit B, gamma [K04354]
- PPP2R2A (101352293): serine/threonine-protein phosphatase 2A 55 kDa regulatory subunit B alpha isoform isoform X2 [K04354]
- PPP2R2D (101358479): serine/threonine-protein phosphatase 2A 55 kDa regulatory subunit B delta isoform isoform X1 [K04354]
- PPP2R3C (101356463): serine/threonine-protein phosphatase 2A regulatory subunit B'' subunit gamma isoform X1 [K11583]
- PPP2R3A (101353925): serine/threonine-protein phosphatase 2A regulatory subunit B'' subunit alpha isoform X1 [K11583]
- PPP2R3B (101360090): serine/threonine-protein phosphatase 2A regulatory subunit B'' subunit beta [K11583]
- PPP2R5E (101349860): serine/threonine-protein phosphatase 2A 56 kDa regulatory subunit epsilon isoform isoform X1 [K11584]
- PPP2R5B (101345308): serine/threonine-protein phosphatase 2A 56 kDa regulatory subunit beta isoform [K11584]
- PPP2R5A (101353776): serine/threonine-protein phosphatase 2A 56 kDa regulatory subunit alpha isoform [K11584]
- PPP2R5C (101350461): serine/threonine-protein phosphatase 2A 56 kDa regulatory subunit gamma isoform isoform X4 [K11584]
- PPP2R5D (101355704): serine/threonine-protein phosphatase 2A 56 kDa regulatory subunit delta isoform [K11584]
- TBC1D1 (101358956): TBC1 domain family member 1 isoform X1 [K18341]
- RAB2A (101348838): ras-related protein Rab-2A [K07877]
- RAB8A (101353683): ras-related protein Rab-8A [K07901]
- RAB10 (101352710): ras-related protein Rab-10 [K07903]
- RAB11B (101348686): ras-related protein Rab-11B [K07905]
- RAB14 (101349795): ras-related protein Rab-14 [K07881]
- CFTR (101346801): cystic fibrosis transmembrane conductance regulator [K05031; EC 5.6.1.6]
- CD36 (101343794): platelet glycoprotein 4 [K06259]
- IGF1 (101361934): insulin-like growth factor 1 [K05459]
- 101355333: insulin-like growth factor 1 receptor [K05087; EC 2.7.10.1]
- INS (101346705): insulin [K04526]
- INSR (101360415): insulin receptor [K04527; EC 2.7.10.1]
- IRS1 (101356151): insulin receptor substrate 1 [K16172]
- IRS2 (101345051): insulin receptor substrate 2 [K07187]
- 101362072: insulin receptor substrate 1-like [K17445]
- IRS4 (101350401): insulin receptor substrate 4 isoform X1 [K17446]
- PIK3CB (101358678): phosphatidylinositol 4,5-bisphosphate 3-kinase catalytic subunit beta isoform isoform X1 [K00922; EC 2.7.1.153]
- PIK3CA (101346849): phosphatidylinositol 4,5-bisphosphate 3-kinase catalytic subunit alpha isoform isoform X1 [K00922; EC 2.7.1.153]
- PIK3CD (101359658): phosphatidylinositol 4,5-bisphosphate 3-kinase catalytic subunit delta isoform isoform X2 [K00922; EC 2.7.1.153]
- PIK3R3 (101351035): phosphatidylinositol 3-kinase regulatory subunit gamma [K02649]
- PIK3R2 (101343804): phosphatidylinositol 3-kinase regulatory subunit beta [K02649]
- PIK3R1 (101347746): phosphatidylinositol 3-kinase regulatory subunit alpha isoform X1 [K02649]
- PDPK1 (101353040): 3-phosphoinositide-dependent protein kinase 1 [K06276; EC 2.7.11.1]
- AKT1 (101360493): RAC serine/threonine-protein kinase [K04456; EC 2.7.11.1]
- AKT2 (101356099): RAC serine/threonine-protein kinase [K04456; EC 2.7.11.1]
- AKT3 (101350197): RAC serine/threonine-protein kinase [K04456; EC 2.7.11.1]
- TSC2 (101358131): tuberin [K07207]
- TSC1 (101347417): hamartin isoform X1 [K07206]
- RHEB (101360739): GTP-binding protein Rheb isoform X2 [K07208]
- MTOR (101343808): serine/threonine-protein kinase mTOR [K07203; EC 2.7.11.1]
- RPTOR (101343081): LOW QUALITY PROTEIN: regulatory-associated protein of mTOR [K07204]
- AKT1S1 (101345300): LOW QUALITY PROTEIN: proline-rich AKT1 substrate 1 [K16184]
- RPS6KB2 (101343535): ribosomal protein S6 kinase beta [K04688; EC 2.7.11.1]
- RPS6KB1 (101354510): ribosomal protein S6 kinase beta [K04688; EC 2.7.11.1]
- EIF4EBP1 (101361891): eukaryotic translation initiation factor 4E-binding protein 1 [K07205]
- PPARG (101356506): peroxisome proliferator-activated receptor gamma isoform X2 [K08530]
- ULK1 (101357581): serine/threonine-protein kinase ULK1 [K21357; EC 2.7.11.1]

[Compounds on the reference map, across all species]
NAD+; ADP; AMP; Pyruvate; Acetyl-CoA; D-Glucose; Acyl-CoA; Calcium cation; Malonyl-CoA; D-Fructose 6-phosphate; Fatty acid; D-Fructose 1,6-bisphosphate; Quercetin; beta-D-Fructose 2,6-bisphosphate; alpha-D-Glucose 6-phosphate; Cl-; Berberine; beta-D-Glucose 6-phosphate; 1-(5'-Phosphoribosyl)-5-amino-4-imidazolecarboxamide; Phosphatidylinositol-3,4,5-trisphosphate; Metformin; Epigallocatechin gallate

[Related pathways]
- Glycolysis / Gluconeogenesis; Fatty acid biosynthesis; Starch and sucrose metabolism; Biosynthesis of unsaturated fatty acids; Cell cycle; Autophagy - animal; mTOR signaling pathway; PI3K-Akt signaling pathway; Insulin signaling pathway; Adipocytokine signaling pathway
